L-phenylalanine degradation in Dorcoceras hygrometricum

Class: Amino-acid degradation. Proteins placed by automatic annotation (unreviewed entries).

Sub-pathway: acetoacetate and fumarate from L-phenylalanine
Step 4 of 6: homogentisate 1,2-dioxygenase (EC 1.13.11.5). Genes: F511_04710 (A0A2Z7B6R0)
  homogentisate + O2 = 4-maleylacetoacetate + H(+) [RHEA:15449]
Step 6 of 6: fumarylacetoacetase (EC 3.7.1.2). Genes: F511_13255 (A0A2Z7A3V5)
  4-fumarylacetoacetate + H2O = acetoacetate + fumarate + H(+) [RHEA:10244]
